EMBL GEMs Syntrophomonas palmitatica JCM 14374: Glutamate metabolism
Organism: Syntrophomonas palmitatica JCM 14374
4 reactions and 6 genes.
The model file names no subsystems; reactions are grouped by the subsystem or pathway that their identifiers have in BiGG, VMH, KEGG or MetaCyc, so a group may be only a fragment of its pathway.

1. Glutamine synthetase, EC 6.3.1.2
   ATP + L-Glutamate + Ammonium -> ADP + L-Glutamine + H+ + Phosphate  (cytosol)
   Genes: WP_054692388.1 or WP_054695860.1 or WP_054696449.1

2. Glutamate Decarboxylase, EC 4.1.1.15
   L-Glutamate + H+ -> 4-Aminobutanoate + CO2  (cytosol)
   Genes: WP_054696648.1

3. Glutamate dehydrogenase  NAD, EC 1.4.1.4
   L-Glutamate + H2O + NAD+ -> 2-Oxoglutarate + H+ + NADH + Ammonium  (cytosol)
   Genes: WP_054696636.1

4. Glutamate dehydrogenase (NADP), EC 1.4.1.4
   L-Glutamate + H2O + NADP+ <-> 2-Oxoglutarate + H+ + NADPH + Ammonium  (cytosol)
   Genes: WP_054696636.1 or WP_054696645.1